# Aminoacyl-tRNA biosynthesis - Silicimonas algicola
KEGG pathway salo00970
Organism: Silicimonas algicola (Prokaryotes > Bacteria > Alphaproteobacteria > Silicimonas)
Genes are placed on KEGG's reference pathway by orthology. The organism may not use every step.
Class: Genetic Information Processing > Translation

Reactions
* L-Tyrosine => L-Tyrosyl-tRNA(Tyr). ATP + L-Tyrosine + tRNA(Tyr) <=> AMP + Diphosphate + L-Tyrosyl-tRNA(Tyr) (R02918, EC 6.1.1.1). Catalysed by tyrosyl-tRNA synthetase: EF888_12055.
* L-Alanine => L-Alanyl-tRNA. ATP + L-Alanine + tRNA(Ala) <=> AMP + Diphosphate + L-Alanyl-tRNA (R03038, EC 6.1.1.7). Catalysed by alanyl-tRNA synthetase: EF888_12225.
* L-Arginine => L-Arginyl-tRNA(Arg). ATP + L-Arginine + tRNA(Arg) <=> AMP + Diphosphate + L-Arginyl-tRNA(Arg) (R03646, EC 6.1.1.19). Catalysed by arginyl-tRNA synthetase: EF888_08510.
* L-Asparaginyl-tRNA(Asn) => L-Aspartyl-tRNA(Asn). L-Asparaginyl-tRNA(Asn) + L-Glutamate + Orthophosphate + ADP <=> L-Aspartyl-tRNA(Asn) + L-Glutamine + ATP + H2O (R04212, EC 6.3.5.6). Catalysed by aspartyl-tRNA(Asn)/glutamyl-tRNA(Gln) amidotransferase subunit A: EF888_01155, gatA (EF888_03745); aspartyl-tRNA(Asn)/glutamyl-tRNA(Gln) amidotransferase subunit B: gatB (EF888_06660); aspartyl-tRNA(Asn)/glutamyl-tRNA(Gln) amidotransferase subunit C: gatC (EF888_03740).
* L-Cysteine => L-Cysteinyl-tRNA(Cys). ATP + L-Cysteine + tRNA(Cys) <=> AMP + Diphosphate + L-Cysteinyl-tRNA(Cys) (R03650, EC 6.1.1.16). Catalysed by cysteinyl-tRNA synthetase: EF888_12195.
* Glutaminyl-tRNA => L-Glutamyl-tRNA(Gln). Glutaminyl-tRNA + L-Glutamate + Orthophosphate + ADP <=> L-Glutamyl-tRNA(Gln) + L-Glutamine + ATP + H2O (R03905, EC 6.3.5.7). Catalysed by aspartyl-tRNA(Asn)/glutamyl-tRNA(Gln) amidotransferase subunit A: EF888_01155, gatA; aspartyl-tRNA(Asn)/glutamyl-tRNA(Gln) amidotransferase subunit B: gatB; aspartyl-tRNA(Asn)/glutamyl-tRNA(Gln) amidotransferase subunit C: gatC.
* Glycine => Glycyl-tRNA(Gly). ATP + Glycine + tRNA(Gly) <=> AMP + Diphosphate + Glycyl-tRNA(Gly) (R03654, EC 6.1.1.14). Catalysed by glycyl-tRNA synthetase alpha chain: EF888_09495; glycyl-tRNA synthetase beta chain: EF888_09510.
* L-Histidine => L-Histidyl-tRNA(His). ATP + L-Histidine + tRNA(His) <=> AMP + Diphosphate + L-Histidyl-tRNA(His) (R03655, EC 6.1.1.21). Catalysed by histidyl-tRNA synthetase: EF888_18335.
* L-Isoleucine => L-Isoleucyl-tRNA(Ile). ATP + L-Isoleucine + tRNA(Ile) <=> AMP + Diphosphate + L-Isoleucyl-tRNA(Ile) (R03656, EC 6.1.1.5). Catalysed by isoleucyl-tRNA synthetase: EF888_04255.
* L-Leucine => L-Leucyl-tRNA. ATP + L-Leucine + tRNA(Leu) <=> AMP + Diphosphate + L-Leucyl-tRNA (R03657, EC 6.1.1.4). Catalysed by leucyl-tRNA synthetase: EF888_00870.
* L-Lysine => L-Lysyl-tRNA. ATP + L-Lysine + tRNA(Lys) <=> AMP + Diphosphate + L-Lysyl-tRNA (R03658, EC 6.1.1.6). Catalysed by lysyl-tRNA synthetase, class I: EF888_17895.
* L-Methionine => L-Methionyl-tRNA. ATP + L-Methionine + tRNA(Met) <=> AMP + Diphosphate + L-Methionyl-tRNA (R03659, EC 6.1.1.10). Catalysed by methionyl-tRNA synthetase: EF888_03935.
* L-Methionyl-tRNA + 10-Formyltetrahydrofolate <=> Tetrahydrofolate + N-Formylmethionyl-tRNA (R03940, EC 2.1.2.9). Catalysed by methionyl-tRNA formyltransferase: EF888_14120, EF888_20610.
* L-Phenylalanine => L-Phenylalanyl-tRNA(Phe). ATP + L-Phenylalanine + tRNA(Phe) <=> AMP + Diphosphate + L-Phenylalanyl-tRNA(Phe) (R03660, EC 6.1.1.20). Catalysed by phenylalanyl-tRNA synthetase alpha chain: EF888_18875; phenylalanyl-tRNA synthetase beta chain: EF888_18865.
* L-Proline => L-Prolyl-tRNA(Pro). ATP + L-Proline + tRNA(Pro) <=> AMP + Diphosphate + L-Prolyl-tRNA(Pro) (R03661, EC 6.1.1.15). Catalysed by prolyl-tRNA synthetase: EF888_16345.
* L-Serine => L-Seryl-tRNA(Ser). ATP + L-Serine + tRNA(Ser) <=> AMP + Diphosphate + L-Seryl-tRNA(Ser) (R03662, EC 6.1.1.11). Catalysed by seryl-tRNA synthetase: EF888_10710.
* L-Threonine => L-Threonyl-tRNA(Thr). ATP + L-Threonine + tRNA(Thr) <=> AMP + Diphosphate + L-Threonyl-tRNA(Thr) (R03663, EC 6.1.1.3). Catalysed by threonyl-tRNA synthetase: thrS (EF888_03305).
* L-Tryptophan => L-Tryptophanyl-tRNA(Trp). ATP + L-Tryptophan + tRNA(Trp) <=> AMP + Diphosphate + L-Tryptophanyl-tRNA(Trp) (R03664, EC 6.1.1.2). Catalysed by tryptophanyl-tRNA synthetase: trpS (EF888_03100).
* L-Valine => L-Valyl-tRNA(Val). ATP + L-Valine + tRNA(Val) <=> AMP + Diphosphate + L-Valyl-tRNA(Val) (R03665, EC 6.1.1.9). Catalysed by valyl-tRNA synthetase: EF888_09125.
* L-Aspartate => L-Aspartyl-tRNA(Asp). tRNA(Asp) + L-Aspartate + ATP <=> L-Aspartyl-tRNA(Asp) + Diphosphate + AMP (R05577, EC 6.1.1.12). Catalysed by aspartyl-tRNA synthetase: aspS (EF888_16160).
* L-Glutamate => L-Glutamyl-tRNA(Glu). tRNA(Glu) + L-Glutamate + ATP <=> L-Glutamyl-tRNA(Glu) + Diphosphate + AMP (R05578, EC 6.1.1.17). Catalysed by glutamyl-tRNA synthetase: EF888_09050, EF888_18260.
* L-Serine => L-Seryl-tRNA(Sec). ATP + L-Serine + tRNA(Sec) <=> AMP + Diphosphate + L-Seryl-tRNA(Sec) (R08218, EC 6.1.1.11). Catalysed by seryl-tRNA synthetase: EF888_10710.

Other genes on the map
* EF888_02270: tRNA-Ala [K14218]
* EF888_04760: tRNA-Ala [K14218]
* EF888_18215: tRNA-Ala [K14218]
* EF888_00350: tRNA-Arg [K14219]
* EF888_11670: tRNA-Arg [K14219]
* EF888_17815: tRNA-Arg [K14219]
* EF888_20000: tRNA-Arg [K14219]
* EF888_08820: tRNA-Asn [K14220]
* EF888_08345: tRNA-Asp [K14221]
* EF888_05650: tRNA-Cys [K14222]
* EF888_17150: tRNA-Gln [K14223]
* EF888_06935: tRNA-Glu [K14224]
* EF888_04380: tRNA-Gly [K14225]
* EF888_11905: tRNA-Gly [K14225]
* EF888_12795: tRNA-Gly [K14225]
* EF888_05140: tRNA-His [K14226]
* EF888_02265: tRNA-Ile [K14227]
* EF888_06490: tRNA-Leu [K14228]
* EF888_06555: tRNA-Leu [K14228]
* EF888_09645: tRNA-Leu [K14228]
* EF888_11240: tRNA-Leu [K14228]
* EF888_12170: tRNA-Leu [K14228]
* EF888_20805: tRNA-Leu [K14228]
* EF888_05025: tRNA-Lys [K14229]
* EF888_02285: tRNA-Met [K14230]
* EF888_05270: tRNA-Met [K14230]
* EF888_08840: tRNA-Met [K14230]
* EF888_07035: tRNA-Phe [K14231]
* EF888_08550: tRNA-Pro [K14232]
* EF888_12555: tRNA-Pro [K14232]
* EF888_19665: tRNA-Pro [K14232]
* EF888_01360: tRNA-Ser [K14233]
* EF888_07115: tRNA-Ser [K14233]
* EF888_13715: tRNA-Ser [K14233]
* EF888_14605: tRNA-Ser [K14233]
* EF888_06985: tRNA-Thr [K14234]
* EF888_10050: tRNA-Thr [K14234]
* EF888_21425: tRNA-Thr [K14234]
* EF888_00510: tRNA-Trp [K14235]
* EF888_01855: tRNA-Val [K14237]
* EF888_08120: tRNA-Val [K14237]
* EF888_13155: tRNA-Val [K14237]
